Clusters of the STRING functional association network
Organism: Papaver somniferum
Each line gives the genes, then the name.

C5167_039678, C5167_013107, C5167_006357, C5167_007072, C5167_025233, C5167_033058, C5167_033353, C5167_048460, C5167_050019, C5167_050385, C5167_050814, C5167_002739, C5167_002827, C5167_003292, C5167_045030, C5167_045429, C5167_046849 -> DNA replication initiation, and DNA polymerase family B, exonuclease domain
C5167_013107, C5167_006357, C5167_007072, C5167_025233, C5167_033058, C5167_033353, C5167_050019, C5167_050385, C5167_002827, C5167_003292, C5167_045030, C5167_046849 -> DNA replication initiation
C5167_006357, C5167_007072, C5167_025233, C5167_033058, C5167_050019 -> Alpha DNA polymerase:primase complex
C5167_037547, C5167_038791, C5167_017468, C5167_019361, C5167_012356, C5167_013204, C5167_013272, C5167_014088, C5167_004565, C5167_004564, C5167_004773, C5167_004742, C5167_021931, C5167_024038, C5167_025633, C5167_024504, C5167_010124, C5167_011198, C5167_034140, C5167_031940, C5167_033400, C5167_048432, C5167_049630, C5167_049032, C5167_000240, C5167_002687, C5167_043244, C5167_046979, C5167_045701 -> DNA replication factor C complex, and Ctf18 RFC-like complex
C5167_037547, C5167_038791, C5167_019361, C5167_013272, C5167_014088, C5167_004565, C5167_004742, C5167_024504, C5167_011198, C5167_033400, C5167_000240, C5167_043244 -> DNA replication factor C complex, and Checkpoint clamp complex
C5167_019361, C5167_013272, C5167_014088, C5167_004742, C5167_033400 -> Replication factor C, C-terminal, and Hus1-like protein
C5167_012356, C5167_013204, C5167_004564, C5167_004773, C5167_024038, C5167_010124, C5167_034140, C5167_031940, C5167_048432, C5167_049630 -> Ctf18 RFC-like complex, and DNA polymerase III, gamma subunit, domain III
C5167_012356, C5167_004773, C5167_010124, C5167_034140, C5167_031940 -> Ctf18 RFC-like complex, and DNA polymerase III, gamma subunit, domain III
C5167_013204, C5167_004564, C5167_024038, C5167_048432, C5167_049630 -> Ctf18 RFC-like complex, and DNA polymerase III subunits gamma and tau domain III
C5167_037331, C5167_038103, C5167_037431, C5167_020352, C5167_021142, C5167_014394, C5167_024345, C5167_008722, C5167_009994, C5167_010657, C5167_011492, C5167_032611, C5167_049403, C5167_045956, C5167_047075 -> DNA synthesis involved in DNA repair, and DNA polymerase delta/II small subunit family
C5167_037331, C5167_038103, C5167_037431, C5167_020352, C5167_021142, C5167_014394, C5167_008722, C5167_009994, C5167_010657, C5167_047075 -> Translesion synthesis, and Mad2-like
C5167_020352, C5167_008722, C5167_009994, C5167_010657, C5167_047075 -> Translesion synthesis
C5167_024345, C5167_011492, C5167_032611, C5167_049403, C5167_045956 -> Delta DNA polymerase complex
C5167_037294, C5167_040489, C5167_019546, C5167_012075, C5167_012963, C5167_004443, C5167_022073, C5167_010860, C5167_011463, C5167_032125, C5167_033318, C5167_034644, C5167_050123, C5167_049738, C5167_000610, C5167_003779, C5167_045534 -> Mostly uncharacterized, incl. Large ribosomal subunit rRNA binding, and Ribosomal protein L36
C5167_036330, C5167_038801, C5167_039348, C5167_016973, C5167_017024, C5167_041035, C5167_017467, C5167_018802, C5167_020584, C5167_019205, C5167_020375, C5167_012740, C5167_012113, C5167_013285, C5167_013459, C5167_014426, C5167_013855, C5167_015114, C5167_014305, C5167_015111, C5167_005617, C5167_005731, C5167_021699, C5167_021698, C5167_023746, C5167_022816, C5167_023748, C5167_023828, C5167_024421, C5167_011185, C5167_031923, C5167_031683, C5167_032408, C5167_033198, C5167_033122, C5167_034570, C5167_034619, C5167_034961, C5167_035617, C5167_049023, C5167_048780, C5167_049629, C5167_049081, C5167_050346, C5167_050496, C5167_050101, C5167_050213, C5167_050102, C5167_050785, C5167_002163, C5167_002470, C5167_042487, C5167_043085, C5167_042801, C5167_047637 -> HDR through Single Strand Annealing (SSA), and Sensing of DNA Double Strand Breaks
C5167_036330, C5167_038801, C5167_039348, C5167_016973, C5167_017024, C5167_017467, C5167_018802, C5167_020584, C5167_019205, C5167_020375, C5167_012740, C5167_012113, C5167_013285, C5167_013459, C5167_014426, C5167_013855, C5167_015114, C5167_014305, C5167_015111, C5167_005617, C5167_021699, C5167_023746, C5167_022816, C5167_023748, C5167_023828, C5167_024421, C5167_011185, C5167_031923, C5167_031683, C5167_032408, C5167_033198, C5167_033122, C5167_034570, C5167_034619, C5167_034961, C5167_035617, C5167_049023, C5167_048780, C5167_049629, C5167_049081, C5167_050346, C5167_050496, C5167_050213, C5167_050102, C5167_050785, C5167_002163, C5167_002470, C5167_042487, C5167_043085, C5167_047637 -> HDR through Single Strand Annealing (SSA), and Sensing of DNA Double Strand Breaks
C5167_036330, C5167_038801, C5167_039348, C5167_016973, C5167_017024, C5167_017467, C5167_018802, C5167_019205, C5167_020375, C5167_012740, C5167_012113, C5167_013285, C5167_013855, C5167_015114, C5167_014305, C5167_015111, C5167_005617, C5167_021699, C5167_023746, C5167_022816, C5167_023748, C5167_023828, C5167_024421, C5167_011185, C5167_031923, C5167_031683, C5167_032408, C5167_033198, C5167_033122, C5167_034570, C5167_034619, C5167_034961, C5167_035617, C5167_048780, C5167_049629, C5167_049081, C5167_050346, C5167_050496, C5167_050102, C5167_050785, C5167_002163, C5167_002470, C5167_042487, C5167_043085, C5167_047637 -> Sensing of DNA Double Strand Breaks, and HDR through Single Strand Annealing (SSA)
C5167_036330, C5167_038801, C5167_039348, C5167_017024, C5167_017467, C5167_018802, C5167_019205, C5167_020375, C5167_012740, C5167_012113, C5167_013285, C5167_014305, C5167_015111, C5167_005617, C5167_023746, C5167_022816, C5167_023828, C5167_011185, C5167_031923, C5167_031683, C5167_032408, C5167_033198, C5167_033122, C5167_034570, C5167_034619, C5167_034961, C5167_035617, C5167_048780, C5167_049629, C5167_049081, C5167_050346, C5167_050496, C5167_050102, C5167_050785, C5167_002163, C5167_002470, C5167_042487, C5167_043085, C5167_047637 -> Sensing of DNA Double Strand Breaks, and HDR through Single Strand Annealing (SSA)
C5167_036330, C5167_039348, C5167_017024, C5167_017467, C5167_019205, C5167_012740, C5167_012113, C5167_013285, C5167_015111, C5167_005617, C5167_023746, C5167_031923, C5167_034570, C5167_034619, C5167_034961, C5167_035617, C5167_050346, C5167_002163 -> Mixed, incl. Sensing of DNA Double Strand Breaks, and BRCT domain-containing protein At4g02110-like
C5167_017024, C5167_017467, C5167_019205, C5167_012740, C5167_012113, C5167_013285, C5167_015111, C5167_005617, C5167_023746, C5167_034619, C5167_034961, C5167_035617 -> Mixed, incl. Sensing of DNA Double Strand Breaks, and BRCT domain-containing protein At4g02110-like
C5167_017024, C5167_012113, C5167_013285, C5167_015111, C5167_005617 -> BRCT domain-containing protein At4g02110-like, and Double-strand break repair involved in meiotic recombination
C5167_017467, C5167_019205, C5167_034619, C5167_034961, C5167_035617 -> ATM, catalytic domain, and Mre11 complex
C5167_039348, C5167_031923, C5167_034570, C5167_050346, C5167_002163 -> Sensing of DNA Double Strand Breaks
C5167_037294, C5167_040489, C5167_019546, C5167_012075, C5167_012963, C5167_004443, C5167_010860, C5167_011463, C5167_034644, C5167_050123, C5167_049738, C5167_000610 -> Mostly uncharacterized, incl. Ribosomal protein L36, and Ribosomal protein L20
C5167_038801, C5167_018802, C5167_023828, C5167_011185, C5167_031683, C5167_032408, C5167_033122, C5167_048780, C5167_049629, C5167_049081, C5167_050496, C5167_050102, C5167_050785, C5167_002470, C5167_043085, C5167_047637 -> Mixed, incl. Rad51C-XRCC3 complex, and Flap endonuclease activity
C5167_038801, C5167_018802, C5167_048780, C5167_049629, C5167_049081, C5167_050102, C5167_002470, C5167_043085 -> Mixed, incl. Rad51C-XRCC3 complex, and AAA domain
C5167_023828, C5167_011185, C5167_031683, C5167_032408, C5167_050785, C5167_047637 -> Mixed, incl. DNA replication factor Dna2, and DNA topoisomerase, type IA, central region, subdomain 3
C5167_040489, C5167_019546, C5167_010860, C5167_011463, C5167_049738, C5167_000610 -> Mixed, incl. Ribosomal protein L36, and Ribosomal protein L20
C5167_020584, C5167_013459, C5167_014426, C5167_049023, C5167_050213 -> RecQ zinc-binding, and Donson
C5167_036472, C5167_018735, C5167_024254, C5167_032110, C5167_046352 -> DNA repair protein XRCC2, and DNA repair protein RAD51 homologue 2
C5167_037107, C5167_038710, C5167_020954, C5167_020308, C5167_008588, C5167_009380, C5167_011083, C5167_032935, C5167_035408, C5167_034884, C5167_049134, C5167_050278, C5167_048910, C5167_050827, C5167_043350, C5167_043846 -> Mismatched DNA binding
C5167_037107, C5167_020954, C5167_020308, C5167_008588, C5167_009380, C5167_035408, C5167_050278, C5167_048910, C5167_043350, C5167_043846 -> Mismatched DNA binding
C5167_020954, C5167_008588, C5167_035408, C5167_048910, C5167_043846 -> MutLalpha complex, and MutS domain II
C5167_037107, C5167_020308, C5167_009380, C5167_050278, C5167_043350 -> DNA mismatch repair protein MutS, C-terminal
C5167_036579, C5167_037527, C5167_037816, C5167_039691, NTH1, C5167_040917, C5167_040916, C5167_018547, C5167_019890, C5167_020667, C5167_019960, C5167_012369, C5167_013928, C5167_015607, C5167_005061, C5167_004655, C5167_004784, C5167_006128, C5167_004654, C5167_023428, C5167_025092, C5167_008815, C5167_010367, C5167_010117, C5167_033220, C5167_033069, C5167_033913, C5167_033688, C5167_048222, C5167_048287, C5167_048216, C5167_048703, C5167_050757, C5167_001191, C5167_003749, C5167_042352, C5167_003627, C5167_043971, C5167_045778, C5167_047313, C5167_047773, C5167_047772 -> Mixed, incl. DNA ligation, and Zinc finger, PARP-type
C5167_036579, C5167_040916, C5167_018547, C5167_019890, C5167_020667, C5167_019960, C5167_015607, C5167_005061, C5167_004655, C5167_004784, C5167_025092, C5167_010367, C5167_033220, C5167_033069, C5167_033913, C5167_033688, C5167_048222, C5167_048287, C5167_048216, C5167_048703, C5167_050757, C5167_001191, C5167_003749, C5167_042352, C5167_003627, C5167_043971, C5167_045778, C5167_047313, C5167_047773, C5167_047772 -> DNA ligation, and Zinc finger, PARP-type
C5167_036579, C5167_018547, C5167_020667, C5167_019960, C5167_015607, C5167_005061, C5167_004655, C5167_004784, C5167_025092, C5167_033220, C5167_033069, C5167_033913, C5167_033688, C5167_048216, C5167_048703, C5167_050757, C5167_001191, C5167_003749, C5167_042352, C5167_003627, C5167_043971, C5167_045778, C5167_047313, C5167_047773, C5167_047772 -> DNA ligation, and APEX1-Independent Resolution of AP Sites via the Single Nucleotide Replacement Pathway
C5167_036579, C5167_018547, C5167_020667, C5167_015607, C5167_005061, C5167_025092, C5167_033220, C5167_033069, C5167_033913, C5167_033688, C5167_048703, C5167_050757, C5167_001191, C5167_003749, C5167_042352, C5167_003627, C5167_043971, C5167_047313, C5167_047773 -> Double-strand break repair via nonhomologous end joining, and ATP dependent DNA ligase domain
C5167_036579, C5167_018547, C5167_020667, C5167_015607, C5167_005061, C5167_025092, C5167_033913, C5167_048703, C5167_050757, C5167_042352, C5167_043971, C5167_047313, C5167_047773 -> Double-strand break repair via nonhomologous end joining, and Aprataxin, C2HE/C2H2/C2HC zinc finger
C5167_020667, C5167_015607, C5167_005061, C5167_025092, C5167_033913, C5167_048703, C5167_043971 -> DNA ligase IV complex, and Ku70:Ku80 complex
